Ethanolamine degradation in Stagnimonas aquatica

Class: Amine and polyamine degradation. Proteins placed by automatic annotation (unreviewed entries).

Member: ethanolamine ammonia-lyase (EC 4.3.1.7). Genes: eutC (ED208_07530, A0A3N0VDK4), eutB (ED208_07525, A0A3N0VEV1)
  ethanolamine = acetaldehyde + NH4(+) [RHEA:15313]
